A KEGG organism pathway
Organism: Shewanella amazonensis (Prokaryotes > Bacteria > other Gammaproteobacteria > Shewanella)
Projected from a reference pathway through KEGG orthologs, so not all of it need apply to this organism.

[Reaction sequence 1]
1) UDP-N-acetyl-alpha-D-glucosamine => UDP-3-O-(3-hydroxytetradecanoyl)-N-acetylglucosamine. (3R)-3-Hydroxytetradecanoyl-[acyl-carrier protein] + UDP-N-acetyl-alpha-D-glucosamine <=> Acyl-carrier protein + UDP-3-O-(3-hydroxytetradecanoyl)-N-acetylglucosamine (R04567, EC 2.3.1.129). Catalysed by UDP-N-acetylglucosamine acyltransferase: Sama_1151.
2) UDP-3-O-(3-hydroxytetradecanoyl)-N-acetylglucosamine => UDP-3-O-(3-hydroxytetradecanoyl)-D-glucosamine. UDP-3-O-(3-hydroxytetradecanoyl)-N-acetylglucosamine + H2O <=> UDP-3-O-(3-hydroxytetradecanoyl)-D-glucosamine + Acetate (R04587, EC 3.5.1.108). Catalysed by UDP-3-O-[3-hydroxymyristoyl] N-acetylglucosamine deacetylase: Sama_0359.
3) UDP-3-O-(3-hydroxytetradecanoyl)-D-glucosamine => UDP-2,3-bis(3-hydroxytetradecanoyl)glucosamine. UDP-3-O-(3-hydroxytetradecanoyl)-D-glucosamine + (3R)-3-Hydroxytetradecanoyl-[acyl-carrier protein] <=> UDP-2,3-bis(3-hydroxytetradecanoyl)glucosamine + Acyl-carrier protein (R04550, EC 2.3.1.191). Catalysed by UDP-3-O-[3-hydroxymyristoyl] glucosamine N-acyltransferase: Sama_1149.
4) UDP-2,3-bis(3-hydroxytetradecanoyl)glucosamine => Lipid X. UDP-2,3-bis(3-hydroxytetradecanoyl)glucosamine + H2O <=> UMP + Lipid X (R04549, EC 3.6.1.54). Catalysed by UDP-2,3-diacylglucosamine hydrolase: Sama_1219.
5) UDP-2,3-bis(3-hydroxytetradecanoyl)glucosamine + Lipid X => Lipid A disaccharide. UDP-2,3-bis(3-hydroxytetradecanoyl)glucosamine + Lipid X <=> UDP + Lipid A disaccharide (R04606, EC 2.4.1.182). Catalysed by lipid-A-disaccharide synthase: Sama_1152.
6) Lipid A disaccharide => 2,3,2'3'-Tetrakis(3-hydroxytetradecanoyl)-D-glucosaminyl-1,6-beta-D-glucosamine 1,4'-bisphosphate. ATP + Lipid A disaccharide <=> ADP + 2,3,2'3'-Tetrakis(3-hydroxytetradecanoyl)-D-glucosaminyl-1,6-beta-D-glucosamine 1,4'-bisphosphate (R04657, EC 2.7.1.130). Catalysed by tetraacyldisaccharide 4'-kinase: Sama_1338.
7) 2,3,2'3'-Tetrakis(3-hydroxytetradecanoyl)-D-glucosaminyl-1,6-beta-D-glucosamine 1,4'-bisphosphate => 3-Deoxy-D-manno-octulosonyl-lipid IV(A). 2,3,2'3'-Tetrakis(3-hydroxytetradecanoyl)-D-glucosaminyl-1,6-beta-D-glucosamine 1,4'-bisphosphate + CMP-3-deoxy-D-manno-octulosonate <=> 3-Deoxy-D-manno-octulosonyl-lipid IV(A) + CMP (R04658, EC 2.4.99.12). Catalysed by 3-deoxy-D-manno-octulosonic-acid transferase: Sama_0100.
8) 3-Deoxy-D-manno-octulosonyl-lipid IV(A) => KDO2-lipid IVA. 3-Deoxy-D-manno-octulosonyl-lipid IV(A) + CMP-3-deoxy-D-manno-octulosonate <=> KDO2-lipid IVA + CMP (R05074, EC 2.4.99.13). Catalysed by 3-deoxy-D-manno-octulosonic-acid transferase: Sama_0100.
9) KDO2-lipid IVA => Lauroyl-KDO2-lipid IV(A). Dodecanoyl-[acyl-carrier protein] + KDO2-lipid IVA <=> Lauroyl-KDO2-lipid IV(A) + Acyl-carrier protein (R05146, EC 2.3.1.241). Catalysed by Kdo2-lipid IVA lauroyltransferase/acyltransferase: Sama_0730.
10) Lauroyl-KDO2-lipid IV(A) => KDO2-lipid A. Tetradecanoyl-[acp] + Lauroyl-KDO2-lipid IV(A) <=> KDO2-lipid A + Acyl-carrier protein (R05075, EC 2.3.1.243). Catalysed by lauroyl-Kdo2-lipid IVA myristoyltransferase: Sama_1950.

[Further reactions]
* 1-Dephospho-KDO2-lipid A => 1-PEtN-KDO2-lipid A. Phosphatidylethanolamine + 1-Dephospho-KDO2-lipid A <=> Diacylglycerol + 1-PEtN-KDO2-lipid A (R12202, EC 2.7.8.43). Catalysed by lipid A ethanolaminephosphotransferase: Sama_1758.
* 3-Deoxy-D-manno-octulosonyl-lipid IV(A) => 4-O-Phospho-alpha-Kdo-(2->6)-lipid IVA. 3-Deoxy-D-manno-octulosonyl-lipid IV(A) + ATP <=> 4-O-Phospho-alpha-Kdo-(2->6)-lipid IVA + ADP (R09767, EC 2.7.1.166). Catalysed by 3-deoxy-D-manno-octulosonic acid kinase: Sama_0101.
* (9Z)-Hexadec-9-enoyl-KDO2-lipid IV(A) => Palmitoleoyl-myristoyl-KDO2-lipid A. Tetradecanoyl-[acp] + (9Z)-Hexadec-9-enoyl-KDO2-lipid IV(A) <=> Palmitoleoyl-myristoyl-KDO2-lipid A + Acyl-carrier protein (R12197, EC 2.3.1.243). Catalysed by lauroyl-Kdo2-lipid IVA myristoyltransferase: Sama_1950.
* KDO2-lipid A => KDO2-lipid A 1-(2-aminoethyl diphosphate). Phosphatidylethanolamine + KDO2-lipid A <=> Diacylglycerol + KDO2-lipid A 1-(2-aminoethyl diphosphate) (R11555, EC 2.7.8.43). Catalysed by lipid A ethanolaminephosphotransferase: Sama_1758.
* KDO2-lipid A 1-(2-aminoethyl diphosphate) => KDO2-lipid A 1,4'-bis(2-aminoethyl diphosphate). Phosphatidylethanolamine + KDO2-lipid A 1-(2-aminoethyl diphosphate) <=> Diacylglycerol + KDO2-lipid A 1,4'-bis(2-aminoethyl diphosphate) (R11557, EC 2.7.8.43). Catalysed by lipid A ethanolaminephosphotransferase: Sama_1758.
* D-Arabinose 5-phosphate => 3-Deoxy-D-manno-octulosonate 8-phosphate. 3-Deoxy-D-manno-octulosonate 8-phosphate + Orthophosphate <=> Phosphoenolpyruvate + D-Arabinose 5-phosphate + H2O (R03254, EC 2.5.1.55). Catalysed by 2-dehydro-3-deoxyphosphooctonate aldolase (KDO 8-P synthase): Sama_2561.
* 3-Deoxy-D-manno-octulosonate 8-phosphate => 3-Deoxy-D-manno-octulosonate. 3-Deoxy-D-manno-octulosonate 8-phosphate + H2O <=> 3-Deoxy-D-manno-octulosonate + Orthophosphate (R03350, EC 3.1.3.45). Catalysed by 3-deoxy-D-manno-octulosonate 8-phosphate phosphatase (KDO 8-P phosphatase): Sama_3084.
* 3-Deoxy-D-manno-octulosonate => CMP-3-deoxy-D-manno-octulosonate. CTP + 3-Deoxy-D-manno-octulosonate <=> Diphosphate + CMP-3-deoxy-D-manno-octulosonate (R03351, EC 2.7.7.38). Catalysed by 3-deoxy-manno-octulosonate cytidylyltransferase (CMP-KDO synthetase): Sama_1639.
* D-glycero-beta-D-manno-Heptose 7-phosphate => D-glycero-beta-D-manno-Heptose 1,7-bisphosphate. ATP + D-glycero-beta-D-manno-Heptose 7-phosphate <=> ADP + D-glycero-beta-D-manno-Heptose 1,7-bisphosphate (R05646, EC 2.7.1.167). Catalysed by D-beta-D-heptose 7-phosphate kinase / D-beta-D-heptose 1-phosphate adenosyltransferase: Sama_0731.
* D-glycero-beta-D-manno-Heptose 1,7-bisphosphate => D-glycero-beta-D-manno-Heptose 1-phosphate. D-glycero-beta-D-manno-Heptose 1,7-bisphosphate + H2O <=> D-glycero-beta-D-manno-Heptose 1-phosphate + Orthophosphate (R05647, EC 3.1.3.82). Catalysed by D-glycero-D-manno-heptose 1,7-bisphosphate phosphatase: Sama_1535.
* D-glycero-beta-D-manno-Heptose 1-phosphate => ADP-D-glycero-beta-D-manno-heptose. ATP + D-glycero-beta-D-manno-Heptose 1-phosphate <=> Diphosphate + ADP-D-glycero-beta-D-manno-heptose (R05644, EC 2.7.7.70). Catalysed by D-beta-D-heptose 7-phosphate kinase / D-beta-D-heptose 1-phosphate adenosyltransferase: Sama_0731.
* D-glycero-alpha-D-manno-Heptose 1,7-bisphosphate => D-glycero-alpha-D-manno-Heptose 1-phosphate. D-glycero-alpha-D-manno-Heptose 1,7-bisphosphate + H2O <=> D-glycero-alpha-D-manno-Heptose 1-phosphate + Orthophosphate (R09771, EC 3.1.3.83). Catalysed by D-glycero-D-manno-heptose 1,7-bisphosphate phosphatase: Sama_1535.
* Octadecanoyl-[acyl-carrier protein] + H. pylori KDO2-lipid IVA <=> Stearoyl-KDO2-lipid IVA + Acyl-carrier protein (R12193, EC 2.3.1.-). Catalysed by Kdo2-lipid IVA lauroyltransferase/acyltransferase: Sama_0730.
* D-Arabinose 5-phosphate <=> D-Ribulose 5-phosphate (R01530, EC 5.3.1.13). Catalysed by arabinose-5-phosphate isomerase: Sama_3083.
* 3-Deoxy-D-manno-octulosonyl-lipid IV(A) + CMP-3-deoxy-D-manno-octulosonate <=> Di[3-deoxy-D-manno-octulosonyl]-lipid IV(A) + CMP (R06285, EC 2.4.99.13). Catalysed by 3-deoxy-D-manno-octulosonic-acid transferase: Sama_0100.

This pathway is Lipopolysaccharide biosynthesis - Shewanella amazonensis.
KEGG pathway saz00540
Class: Metabolism > Glycan biosynthesis and metabolism

[Modules complete in this genome]
* KDO2-lipid A biosynthesis, Raetz pathway, LpxL-LpxM type (M00060)
